Dioxin degradation in Phaeosphaeria nodorum (strain SN15 / ATCC MYA-4574 / FGSC 10173)
Subsystem of Path2Models BMID000000140937, a genome-scale metabolic model of Phaeosphaeria nodorum (strain SN15 / ATCC MYA-4574 / FGSC 10173). It holds 1 reaction and 5 genes.
The model assigns no subsystems; reactions are grouped by the KEGG pathway of their KEGG reaction, so a group may be only a fragment of its pathway. Arrows are two-way because the pipeline did not curate directions.

1. salicylate,NADH:oxygen oxidoreductase (1-hydroxylating, decarboxylating) (MNXR7212_i), EC 1.14.13.1
   2 H(+) + NADH(2-) + salicylate + dioxygen ⇌ CO(2) + catechol + H2O + NAD(+)  (intracellular)
   Genes: SNOG_04188 or SNOG_07872 or SNOG_08995 or SNOG_13803 or SNOG_15763
   KEGG R00818